Organism: Arabidopsis thaliana
Source: PlantRegMap
Method: promoter motif matches that lie in conserved elements or pass the FunTFBS conservation filter

Targets with a functional binding site (FunTFBS) (1):
AT1G26270

Targets with a motif in a conserved element (69):
ASA2 AT1G09483 AT1G21790 AT1G33270 AT1G50660 AT1G51090 AT1G53200 AT1G64820 AT2G07774 AT2G16660 AT2G20830 AT2G23120 AT2G34910 AT2G35540 AT2G36130 AT2G41178 AT2G42520 AT3G05980 AT3G19340 AT3G22070 AT3G24710 AT3G25210 AT3G27220 AT3G27230 AT3G49925
AT3G55573 AT3G58795 AT4G01140 AT4G17590 AT4G24170 AT4G30650 AT4G32190 AT5G08200 AT5G11850 AT5G17460 AT5G19025 AT5G21020 AT5G55855 AT5G56160 AT5G57510 AT5G57720 AT5G66840 ATCG00960 ATCG01170 BLH4 BTI3 CLE19 COR15A COX17 DEP
ENODL1 GSA1 MYBC1 NPH4 OZS1 PLA-I{beta]2 PLP3b PRA8 PUB18 RAB18 RAP2.9 RBL3 RLK902 SERAT1;1 SPY SS1 SULTR1;3 WIP3 ycf3

Regulon: ddf2 targets
Transcription factor gene: AT1G63030
Family: ERF
Product: Integrase-type DNA-binding superfamily protein
